L-arginine degradation via AST pathway in Novosphingobium ginsenosidimutans

Class: Amino-acid degradation. Proteins placed by automatic annotation (unreviewed entries).

Sub-pathway: L-glutamate and succinate from L-arginine
Step 2 of 5: N-succinylarginine dihydrolase (EC 3.5.3.23). Genes: astB (FRF71_00785, A0A5B8S0V0)
  N(2)-succinyl-L-arginine + 2 H2O + 2 H(+) = N(2)-succinyl-L-ornithine + 2 NH4(+) + CO2 [RHEA:19533]
